EMBL GEMs Saccharothrix espanaensis DSM 44229 type strain DSM 44229: Valine, leucine and isoleucine degradation
Organism: Saccharothrix espanaensis DSM 44229 type strain DSM 44229
4 reactions and 3 genes.
The model file names no subsystems; reactions are grouped by the subsystem or pathway that their identifiers have in BiGG, VMH, KEGG or MetaCyc, so a group may be only a fragment of its pathway.

1. 3-hydroxyacyl-CoA dehydratase (3-hydroxyisobutyryl-CoA) (mitochondria), EC 4.2.1.17
   H2O + 2-Methylprop-2-enoyl-CoA => (S)-3-Hydroxyisobutyryl-CoA  (cytosol)

2. 2 Methylprop 2 enoyl CoA  2 Methylbut 2 enoyl CoA, EC 4.2.1.17
   H2O + Trans-2-Methylbut-2-enoyl-CoA <=> (S)-3-Hydroxy-2-methylbutyryl-CoA  (cytosol)
   Genes: WP_015099995.1 or WP_015104612.1

3. 3 hydroxyacyl CoA dehydrogenase  2 Methylacetoacetyl CoA, EC 1.1.1.35
   Nicotinamide adenine dinucleotide + (S)-3-Hydroxy-2-methylbutyryl-CoA <=> H+ + Nicotinamide adenine dinucleotide - reduced + 2-Methyl-3-acetoacetyl-CoA  (cytosol)

4. 2-Methylacetyl-CoA thiolase, EC 2.3.1.9
   Coenzyme A + 2-Methyl-3-acetoacetyl-CoA => Acetyl-CoA + Propanoyl-CoA  (cytosol)
   Genes: WP_015098216.1